Protein glycosylation in Leishmania martiniquensis

Class: Protein modification. Proteins placed by automatic annotation (unreviewed entries).

Member: UDP-N-acetylglucosamine--dolichyl-phosphate N-acetylglucosaminephosphotransferase (EC 2.7.8.15). Genes: LSCM1_00450 (A0A836K5X8)
  a di-trans,poly-cis-dolichyl phosphate + UDP-N-acetyl-alpha-D-glucosamine = an N-acetyl-alpha-D-glucosaminyl-diphospho-di-trans,poly-cis-dolichol + UMP [RHEA:13289]
Member: dolichyl-phosphate beta-D-mannosyltransferase (EC 2.4.1.83). Genes: LSCM1_00022 (A0A836KAM4)
  a di-trans,poly-cis-dolichyl phosphate + GDP-alpha-D-mannose = a di-trans,poly-cis-dolichyl beta-D-mannosyl phosphate + GDP [RHEA:21184]
Member: dolichyl-diphosphooligosaccharide--protein glycotransferase (EC 2.4.99.18). Genes: LSCM1_00867 (A0A836G2L7)
  a di-trans,poly-cis-dolichyl diphosphooligosaccharide + L-asparaginyl-[protein] = N(4)-(oligosaccharide-(1->4)-N-acetyl-beta-D-glucosaminyl-(1->4)-N-acetyl-beta-D-glucosaminyl)-L-asparaginyl-[protein] + a di-trans,poly-cis-dolichyl diphosphate + H(+) [RHEA:22980]
Other members. Genes: LSCM1_03661 (A0A836GQT3), LSCM1_07826 (A0A836HE24), LSCM1_07357 (A0A836I0I4), LSCM1_03499 (A0A836KIE8), LSCM1_07354 (A0A836KUK0), LSCM1_06923 (A0A836KYT1), LSCM1_07355 (A0A836L2A0)
